Pathway: Butanoate metabolism - Paracoccus contaminans
KEGG pathway pcon00650
Organism: Paracoccus contaminans (Prokaryotes > Bacteria > Alphaproteobacteria > Paracoccus)
Derived from the reference map by orthology, which does not show that the pathway is active here.
Class: Metabolism > Carbohydrate metabolism

GABA (gamma-Aminobutyrate) shunt (module M00027, partly present):
1. L-Glutamate => 4-Aminobutanoate. Reaction R00261. No gene is listed for this step.
2. 4-Aminobutanoate <=> Succinate semialdehyde. 4-Aminobutanoate + 2-Oxoglutarate <=> Succinate semialdehyde + L-Glutamate (R01648, EC 2.6.1.19). Catalysed by 4-aminobutyrate aminotransferase: B0A89_04975. Alternatively: 4-Aminobutanoate + Pyruvate <=> Succinate semialdehyde + L-Alanine (R10178, EC 2.6.1.96). Catalysed by 4-aminobutyrate---pyruvate transaminase: B0A89_12060.
3. Succinate semialdehyde => Succinate. Succinate semialdehyde + NAD+ + H2O <=> Succinate + NADH + H+ (R00713, EC 1.2.1.16). Catalysed by succinate-semialdehyde dehydrogenase / glutarate-semialdehyde dehydrogenase: gabD (B0A89_06535). Alternatively: Succinate semialdehyde + NADP+ + H2O <=> Succinate + NADPH + H+ (R00714, EC 1.2.1.16, 1.2.1.79). Catalysed by succinate-semialdehyde dehydrogenase / glutarate-semialdehyde dehydrogenase: gabD.

Ketone body biosynthesis, acetyl-CoA => acetoacetate/3-hydroxybutyrate/acetone (module M00088, partly present):
1. Acetyl-CoA <=> Acetoacetyl-CoA. 2 Acetyl-CoA <=> CoA + Acetoacetyl-CoA (R00238, EC 2.3.1.9). Catalysed by acetyl-CoA C-acetyltransferase: B0A89_08010, B0A89_09655, B0A89_14365.
2. Acetoacetyl-CoA + Acetyl-CoA => (S)-3-Hydroxy-3-methylglutaryl-CoA. Reaction R01978. No gene is listed for this step.
3. (S)-3-Hydroxy-3-methylglutaryl-CoA => Acetoacetate + Acetyl-CoA. (S)-3-Hydroxy-3-methylglutaryl-CoA <=> Acetyl-CoA + Acetoacetate (R01360, EC 4.1.3.4). Catalysed by hydroxymethylglutaryl-CoA lyase: B0A89_11220.
4. Acetoacetate <=> (R)-3-Hydroxybutanoate. (R)-3-Hydroxybutanoate + NAD+ <=> Acetoacetate + NADH + H+ (R01361, EC 1.1.1.30). Catalysed by 3-hydroxybutyrate dehydrogenase: B0A89_04835.
5. From the product of step 3: Acetoacetate => Acetone. Reaction R01366. No gene is listed for this step.

Further reactions:
Acetoacetate <=> Acetoacetyl-CoA. Succinyl-CoA + Acetoacetate <=> Succinate + Acetoacetyl-CoA (R00410, EC 2.8.3.5). Catalysed by 3-oxoacid CoA-transferase subunit A: B0A89_03820; 3-oxoacid CoA-transferase subunit B: B0A89_03815.
Succinate <=> Fumarate. Quinone + Succinate <=> Hydroquinone + Fumarate (R02164, EC 1.3.5.1). Catalysed by succinate dehydrogenase flavoprotein subunit: B0A89_09575; succinate dehydrogenase iron-sulfur subunit: B0A89_09595; succinate dehydrogenase cytochrome b subunit: B0A89_09565; succinate dehydrogenase membrane anchor subunit: B0A89_09570.
Pyruvate => (S)-2-Acetolactate. (S)-2-Acetolactate + CO2 <=> 2 Pyruvate (R00226, EC 2.2.1.6). Catalysed by acetolactate synthase I/II/III large subunit: B0A89_03050, B0A89_11345; acetolactate synthase I/III small subunit: B0A89_11335.
Crotonoyl-CoA <=> (S)-3-Hydroxybutanoyl-CoA. (S)-3-Hydroxybutanoyl-CoA <=> Crotonoyl-CoA + H2O (R03026, EC 4.2.1.150, 4.2.1.17). Catalysed by short-chain-enoyl-CoA hydratase: B0A89_08720; 3-hydroxyacyl-CoA dehydrogenase / enoyl-CoA hydratase / 3-hydroxybutyryl-CoA epimerase: B0A89_09645.
(S)-3-Hydroxybutanoyl-CoA <=> Acetoacetyl-CoA. (S)-3-Hydroxybutanoyl-CoA + NAD+ <=> Acetoacetyl-CoA + NADH + H+ (R01975, EC 1.1.1.35). Catalysed by 3-hydroxyacyl-CoA dehydrogenase / enoyl-CoA hydratase / 3-hydroxybutyryl-CoA epimerase: B0A89_09645.
(S)-3-Hydroxybutanoyl-CoA <=> Acetoacetyl-CoA. (S)-3-Hydroxybutanoyl-CoA + NADP+ <=> Acetoacetyl-CoA + NADPH + H+ (R01976, EC 1.1.1.157). Catalysed by 3-hydroxybutyryl-CoA dehydrogenase: B0A89_07430.
(S)-3-Hydroxybutanoyl-CoA <=> (R)-3-Hydroxybutanoyl-CoA (R03276, EC 5.1.2.3). Catalysed by 3-hydroxyacyl-CoA dehydrogenase / enoyl-CoA hydratase / 3-hydroxybutyryl-CoA epimerase: B0A89_09645.
(R)-3-Hydroxybutanoyl-CoA <=> Acetoacetyl-CoA. (R)-3-Hydroxybutanoyl-CoA + NADP+ <=> Acetoacetyl-CoA + NADPH + H+ (R01977, EC 1.1.1.36). Catalysed by acetoacetyl-CoA reductase: B0A89_08520.
(R)-3-Hydroxybutanoyl-CoA <=> Crotonoyl-CoA. (R)-3-Hydroxybutanoyl-CoA <=> Crotonoyl-CoA + H2O (R03027, EC 4.2.1.55). Catalysed by 3-hydroxybutyryl-CoA dehydratase: B0A89_13395.
(R)-3-Hydroxybutanoyl-CoA <=> Poly-beta-hydroxybutyrate. n (R)-3-Hydroxybutanoyl-CoA <=> Poly-beta-hydroxybutyrate + n CoA (R04254, EC 2.3.1.304). Catalysed by poly[(R)-3-hydroxyalkanoate] polymerase subunit PhaC: B0A89_00350.
Poly-beta-hydroxybutyrate <=> (R)-3-((R)-3-Hydroxybutanoyloxy)butanoate. Poly-beta-hydroxybutyrate + H2O <=> Poly[(R)-3-hydroxybutanoate]x + (R)-3-((R)-3-Hydroxybutanoyloxy)butanoate (R05118, EC 3.1.1.75). Catalysed by poly(3-hydroxybutyrate) depolymerase: B0A89_00355.
